TRNA-queuosine biosynthesis in Providencia heimbachae ATCC 35613

Class: tRNA modification. Proteins placed by automatic annotation (unreviewed entries).

Member: preQ1 synthase (EC 1.7.1.13). Genes: queF (M998_1265, A0A1B7JYV7)
  7-aminomethyl-7-carbaguanine + 2 NADP(+) = 7-cyano-7-carbaguanine + 2 NADPH + 3 H(+) [RHEA:13409]
Member: tRNA-guanosine(34) preQ1 transglycosylase (EC 2.4.2.29). Genes: tgt (M998_2819, A0A1B7JQ01)
  7-aminomethyl-7-carbaguanine + guanosine(34) in tRNA = 7-aminomethyl-7-carbaguanosine(34) in tRNA + guanine [RHEA:24104]
Member: S-adenosylmethionine:tRNA ribosyltransferase-isomerase (EC 2.4.99.17). Genes: queA (M998_2818, A0A1B7JQH9)
  7-aminomethyl-7-carbaguanosine(34) in tRNA + S-adenosyl-L-methionine = epoxyqueuosine(34) in tRNA + adenine + L-methionine + 2 H(+) [RHEA:32155]
Member: epoxyqueuosine reductase (EC 1.17.99.6). Genes: queG (M998_1856, A0A1B7JVZ8)
  epoxyqueuosine(34) in tRNA + AH2 = queuosine(34) in tRNA + A + H2O [RHEA:32159]
